RNA biosynthesis > transcriptional regulation > transcription factor (VOZ)
Chenopodium quinoa, MapMan bin assignment (PLAZA 5.0)

Identifier: 15.5.34
Parent bin: RNA biosynthesis > transcriptional regulation

Genes assigned to this bin (4):
- AUR62037692
- LOC110693688 (transcription factor VOZ1-like)
- AUR62024758
- AUR62031095
